Alanine, aspartate and glutamate metabolism - Methanothermobacter sp. THM-1
KEGG pathway mthm00250
Organism: Methanothermobacter sp. THM-1 (Prokaryotes > Archaea > Methanobacteriota > Methanothermobacter)
Derived from the reference map by orthology, which does not show that the pathway is active here.
Class: Metabolism > Amino acid metabolism

Reactions:
L-Glutamate => L-Glutamine. ATP + L-Glutamate + Ammonia <=> ADP + Orthophosphate + L-Glutamine (R00253, EC 6.3.1.2). Catalysed by glutamine synthetase: glnA (FZP57_00480).
L-Glutamine => Ammonia + L-Glutamate. L-Glutamine + H2O <=> L-Glutamate + Ammonia (R00256, EC 3.5.1.2, 6.3.5.5). Catalysed by carbamoyl-phosphate synthase large subunit: carB (FZP57_06605); carbamoyl-phosphate synthase small subunit: carA (FZP57_06610); phosphoribosylformylglycinamidine synthase subunit PurQ / glutaminase: purQ (FZP57_02765).
L-Glutamine => Carbamoyl phosphate. 2 ATP + L-Glutamine + HCO3- + H2O <=> 2 ADP + Orthophosphate + L-Glutamate + Carbamoyl phosphate (R00575, EC 6.3.5.5). Catalysed by carbamoyl-phosphate synthase large subunit: carB; carbamoyl-phosphate synthase small subunit: carA.
2-Oxoglutaramate => 2-Oxoglutarate. 2-Oxoglutaramate + H2O <=> 2-Oxoglutarate + Ammonia (R00269, EC 3.5.1.3). Catalysed by omega-amidase: FZP57_01600.
L-Glutamine => D-Glucosamine 6-phosphate. L-Glutamine + D-Fructose 6-phosphate <=> L-Glutamate + D-Glucosamine 6-phosphate (R00768, EC 2.6.1.16). Catalysed by glutamine---fructose-6-phosphate transaminase (isomerizing): glmS (FZP57_02780).
L-Glutamine => 5-Phosphoribosylamine. 5-Phosphoribosylamine + Diphosphate + L-Glutamate <=> L-Glutamine + 5-Phospho-alpha-D-ribose 1-diphosphate + H2O (R01072, EC 2.4.2.14). Catalysed by amidophosphoribosyltransferase: purF (FZP57_04850).
2-Oxosuccinamate => Oxaloacetate. 2-Oxosuccinamate + H2O <=> Oxaloacetate + Ammonia (R00348, EC 3.5.1.3). Catalysed by omega-amidase: FZP57_01600.
L-Aspartate <=> Oxaloacetate. L-Aspartate + 2-Oxoglutarate <=> Oxaloacetate + L-Glutamate (R00355, EC 2.6.1.1). Catalysed by aspartate aminotransferase: FZP57_01045, FZP57_02005.
L-Aspartate <=> L-Asparagine. ATP + L-Aspartate + L-Glutamine + H2O <=> AMP + Diphosphate + L-Asparagine + L-Glutamate (R00578, EC 6.3.5.4). Catalysed by asparagine synthase (glutamine-hydrolysing): FZP57_03820.
L-Aspartate => N6-(1,2-Dicarboxyethyl)-AMP. GTP + IMP + L-Aspartate <=> GDP + Orthophosphate + N6-(1,2-Dicarboxyethyl)-AMP (R01135, EC 6.3.4.4). Catalysed by adenylosuccinate synthase: FZP57_04695.
N6-(1,2-Dicarboxyethyl)-AMP => Fumarate. N6-(1,2-Dicarboxyethyl)-AMP <=> Fumarate + AMP (R01083, EC 4.3.2.2). Catalysed by adenylosuccinate lyase: FZP57_00325.
L-Aspartate => N-Carbamoyl-L-aspartate. Carbamoyl phosphate + L-Aspartate <=> Orthophosphate + N-Carbamoyl-L-aspartate (R01397, EC 2.1.3.2). Catalysed by aspartate carbamoyltransferase regulatory subunit: pyrI (FZP57_05825).
L-Aspartate => N-(L-Arginino)succinate. ATP + L-Citrulline + L-Aspartate <=> AMP + Diphosphate + N-(L-Arginino)succinate (R01954, EC 6.3.4.5). Catalysed by argininosuccinate synthase: FZP57_08055.
N-(L-Arginino)succinate => Fumarate. N-(L-Arginino)succinate <=> Fumarate + L-Arginine (R01086, EC 4.3.2.1). Catalysed by argininosuccinate lyase: argH (FZP57_03285).

Compounds on the reference map, across all species:
Ammonia; Pyruvate; L-Glutamate; 2-Oxoglutarate; Oxaloacetate; L-Alanine; Succinate; L-Aspartate; L-Glutamine; Fumarate; L-Asparagine; Citrate; Carbamoyl phosphate; Succinate semialdehyde; 4-Aminobutanoate; D-Glucosamine 6-phosphate; D-Aspartate; N-Carbamoyl-L-aspartate; 2-Oxoglutaramate; N-Acetyl-L-aspartate; 2-Oxosuccinamate; 5-Phosphoribosylamine; N-(L-Arginino)succinate; N6-(1,2-Dicarboxyethyl)-AMP; (S)-1-Pyrroline-5-carboxylate; N-Acetylaspartylglutamate; beta-Citryl-L-glutamate; N-Acetylaspartylglutamylglutamate

Related pathways:
Glycolysis / Gluconeogenesis; Citrate cycle (TCA cycle); Arginine biosynthesis; Purine metabolism; Pyrimidine metabolism; Glycine, serine and threonine metabolism; Monobactam biosynthesis; Lysine biosynthesis; Arginine and proline metabolism; Histidine metabolism; beta-Alanine metabolism; D-Amino acid metabolism; Amino sugar and nucleotide sugar metabolism; Pyruvate metabolism; Glyoxylate and dicarboxylate metabolism; Butanoate metabolism; C5-Branched dibasic acid metabolism; Nicotinate and nicotinamide metabolism; Pantothenate and CoA biosynthesis; Porphyrin metabolism; Nitrogen metabolism
